L-histidine biosynthesis in Actinomadura macrotermitis

Class: Amino-acid biosynthesis. Proteins placed by automatic annotation (unreviewed entries).

Sub-pathway: L-histidine from 5-phospho-alpha-D-ribose 1-diphosphate
Step 1 of 9: ATP phosphoribosyltransferase (EC 2.4.2.17). Genes: hisG (ACRB68_04270, A0A7K0BMJ3)
  1-(5-phospho-beta-D-ribosyl)-ATP + diphosphate = 5-phospho-alpha-D-ribose 1-diphosphate + ATP [RHEA:18473]
Step 3 of 9: phosphoribosyl-AMP cyclohydrolase (EC 3.5.4.19); phosphoribosyl-ATP diphosphatase (EC 3.6.1.31). Genes: hisI (ACRB68_03030, A0A7K0BM76)
  1-(5-phospho-beta-D-ribosyl)-5'-AMP + H2O = 1-(5-phospho-beta-D-ribosyl)-5-[(5-phospho-beta-D-ribosylamino)methylideneamino]imidazole-4-carboxamide [RHEA:20049]
  1-(5-phospho-beta-D-ribosyl)-ATP + H2O = 1-(5-phospho-beta-D-ribosyl)-5'-AMP + diphosphate + H(+) [RHEA:22828]
Step 4 of 9: 1-(5-phosphoribosyl)-5-[(5-phosphoribosylamino)methylideneamino]imidazole-4-carboxamide isomerase (EC 5.3.1.16). Genes: priA_1 (ACRB68_03170, A0A7K0BM84)
  1-(5-phospho-beta-D-ribosyl)-5-[(5-phospho-beta-D-ribosylamino)methylideneamino]imidazole-4-carboxamide = 5-[(5-phospho-1-deoxy-D-ribulos-1-ylimino)methylamino]-1-(5-phospho-beta-D-ribosyl)imidazole-4-carboxamide [RHEA:15469]
Step 5 of 9: imidazole glycerol-phosphate synthase (EC 4.3.2.10). Genes: hisF_1 (ACRB68_03160, A0A7K0BMH7)
  5-[(5-phospho-1-deoxy-D-ribulos-1-ylimino)methylamino]-1-(5-phospho-beta-D-ribosyl)imidazole-4-carboxamide + L-glutamine = D-erythro-1-(imidazol-4-yl)glycerol 3-phosphate + 5-amino-1-(5-phospho-beta-D-ribosyl)imidazole-4-carboxamide + L-glutamate + H(+) [RHEA:24793]
Step 5 of 9: imidazole glycerol-phosphate synthase (EC 4.3.2.10); glutaminase (EC 3.5.1.2). Genes: hisH (ACRB68_03180, A0A7K0BM79)
  5-[(5-phospho-1-deoxy-D-ribulos-1-ylimino)methylamino]-1-(5-phospho-beta-D-ribosyl)imidazole-4-carboxamide + L-glutamine = D-erythro-1-(imidazol-4-yl)glycerol 3-phosphate + 5-amino-1-(5-phospho-beta-D-ribosyl)imidazole-4-carboxamide + L-glutamate + H(+) [RHEA:24793]
  L-glutamine + H2O = L-glutamate + NH4(+) [RHEA:15889]
Step 6 of 9: imidazoleglycerol-phosphate dehydratase (EC 4.2.1.19). Genes: hisB (ACRB68_03200, A0A7K0BM81)
  D-erythro-1-(imidazol-4-yl)glycerol 3-phosphate = 3-(imidazol-4-yl)-2-oxopropyl phosphate + H2O [RHEA:11040]
Step 7 of 9: histidinol-phosphate transaminase (EC 2.6.1.9). Genes: hisC_2 (ACRB68_03210, A0A7K0BMA6)
  L-histidinol phosphate + 2-oxoglutarate = 3-(imidazol-4-yl)-2-oxopropyl phosphate + L-glutamate [RHEA:23744]
Step 9 of 9: histidinol dehydrogenase (EC 1.1.1.23). Genes: hisD (ACRB68_03220, A0A7K0BN35)
  L-histidinol + 2 NAD(+) + H2O = L-histidine + 2 NADH + 3 H(+) [RHEA:20641]
